Ommochrome biosynthesis in Stomoxys calcitrans

Class: Pigment biosynthesis. Proteins placed by automatic annotation (unreviewed entries).

Member: tryptophan 2,3-dioxygenase (EC 1.13.11.11). Genes: 106082625 (A0A1I8P805)
  L-tryptophan + O2 = N-formyl-L-kynurenine [RHEA:24536]
